Organism: Musa acuminata
Source: MapMan bin assignment (PLAZA 5.0)

Genes assigned to this bin (1):
- Ma03_g30550

MapMan bin: RNA processing > organelle machinery > pre-mRNA splicing > plastidial RNA splicing > group-II intron splicing > cPTH splicing factor
Identifier: 16.11.4.1.1.10
Parent bin: RNA processing > organelle machinery > pre-mRNA splicing > plastidial RNA splicing > group-II intron splicing
